KDSR
Organism: Homo sapiens

Predicted complexes listed under this subunit:
- KDSR, ITPRIPL1, RETREG3 [hu.MAP3]